RNA processing > RNA 3'-end processing > snRNA maturation > DSP snRNA processing complex > component DSP1
Cenchrus purpureus, MapMan bin assignment (PLAZA 5.0)

Identifier: 16.3.2.1.1
Parent bin: RNA processing > RNA 3'-end processing > snRNA maturation > DSP snRNA processing complex

Genes assigned to this bin (2):
- GWHGAORA033232
- GWHGAORA041739
